Exchange and demand reactions in Acetobacter okinawensis JCM 25146
Subsystem of EMBL GEMs Acetobacter okinawensis JCM 25146, a genome-scale metabolic model of Acetobacter okinawensis JCM 25146. It holds 129 reactions.

Boundary reactions, extracellular space, both ways: D-Glucose; H2O; 2-Dehydro-D-gluconate; H+; 2-Phosphoglycolate; L-Leucine; L-alanine-D-glutamate-meso-2,6-diaminoheptanedioate; Chloride; 4-Aminobutanoate; Acetaldehyde; Acetate; Choline; Phosphate; Adenosine; Inosine; Ammonium; Adenine; 2-Oxoglutarate; L-Malate; D-Alanyl-D-alanine; L-Asparagine; L-Cysteine; L-Threonine; L-Arginine; Cys-Gly; N-Acetyl-D-glucosamine(anhydrous)N-Acetylmuramic acid; D Arabinose; Fe3+; L-Lysine; Ornithine; L-Aspartate; L-Phenylalanine; Potassium; Beta-Alanine; Methanol; Butyrate (n-C4:0); Benzoate; Calcium; Choline sulfate; Chorismate; Magnesium; Mn2+; Co2+; Zinc; Succinate; Formate; CO2; Cytosine; Cu2+; O2; L-Glutamate; Diacetyl; Deoxyadenosine; D-Lactate; D-Serine; Octadecanoate (n-C18:0); Ethanolamine; Ethanol; H2; Fe2+; Enterochelin; Fe-enterobactin; Fumarate; D-Glucose 1-phosphate; Sn-Glycero-3-phosphoethanolamine; D-Glucosamine 6-phosphate; Reduced glutathione; D-Gluconate; D-Glucarate; D-Glucuronate 1-phosphate; D-Glucuronate; (R)-Glycerate; Glycolate; Glycerol; 4-Amino-4-deoxy-L-arabinose modified core oligosaccharide lipid A (G. metallireducens, variant 1); Guanosine; Guanine; Hydrogen sulfide; L-Histidine; 4-Hydroxyphenylacetate; Hypoxanthine; Taurine; Indole 3 acetaldehyde; L-Idonate; L-Isoleucine; KDO(2)-lipid IV(A); L-Lactate; D-Malate; D-Mannose 1-phosphate; L-Methionine; Molybdate; Undecaprenyl-diphospho-N-acetylmuramoyl-(N-acetylglucosamine)-L-ala-D-glu-meso-2,6-diaminopimeloyl-D-ala-D-ala; Undecaprenyl diphosphate; Methanesulfonate; Nitrite; Nitrate; Nitric oxide; Oxaloacetate; Undecaprenyl diphosphate galactose-rhamnose-mannose-abequose-acetyl; Orotate; Phosphoenolpyruvate; Propionate (n-C3:0); Putrescine; Pyridoxamine; Pyridoxine; Pyruvate; Quinate; Sulfate; Urate; L-Tyrosine; L-Valine; Ribitol; Shikimate; Sulfite; Sulfur; D-tartrate; Thymidine; Toluene; Thiosulfate; Undecaprenyl phosphate; Uracil; Xanthine; Xanthosine; L-Xylulose.

Boundary reactions, cytosol, leaves the system: 4-Hydroxy-benzyl alcohol; 5'-deoxyribose; Aminoacetaldehyde; Heme O; Molybdate.